Complex: Predicted complex BPIFA1-BPIFB1-DMBT1-JCHAIN and others
Organism: Homo sapiens
Complex Portal accession: CPX-18045

Components:
- JCHAIN (Immunoglobulin J chain, UniProt P01591)
- PIGR (Polymeric immunoglobulin receptor, UniProt P01833)
- MUC5AC (Mucin-5AC, UniProt P98088)
- PABIR3 (PABIR family member 1, UniProt Q6P4D5)
- BPIFB1 (BPI fold-containing family B member 1, UniProt Q8TDL5)
- ZG16B (Pancreatic adenocarcinoma up-regulated factor, UniProt Q96DA0)
- MUC5B (Mucin-5B, UniProt Q9HC84)
- BPIFA1 (BPI fold-containing family A member 1, UniProt Q9NP55)
- DMBT1 (Scavenger receptor cysteine-rich domain-containing protein DMBT1, UniProt Q9UGM3)

hu.MAP: huMAP3_06906.1
Evidence: machine learning method evidence used in automatic assertion (ECO:0008004)